Organism: Zea mays
Source: MapMan bin assignment (PLAZA 5.0)

Genes assigned to this bin (2):
- LOC100272285 (CRS2-associated factor 1 mitochondrial)
- LOC100281604 (uncharacterized LOC100281604)

MapMan bin: RNA processing > organelle machinery > pre-mRNA splicing > mitochondrial RNA splicing > group-II intron splicing > splicing factor (mCSF)
Identifier: 16.11.4.2.1.8
Parent bin: RNA processing > organelle machinery > pre-mRNA splicing > mitochondrial RNA splicing > group-II intron splicing
